# Biosynthesis of various plant secondary metabolites - Vibrio spartinae
KEGG pathway vsr00999
Organism: Vibrio spartinae (Prokaryotes > Bacteria > other Gammaproteobacteria > Vibrio)
The steps and any description are KEGG's general ones. This genome's genes are matched to them by orthology.
Class: Metabolism > Biosynthesis of other secondary metabolites

## Reactions
* L-Methionine => S-Adenosyl-L-methionine. Orthophosphate + Diphosphate + S-Adenosyl-L-methionine <=> ATP + L-Methionine + H2O (R00177, EC 2.5.1.6). Catalysed by S-adenosylmethionine synthetase: metK (Vspart_02848).
* cis-beta-D-Glucosyl-2-hydroxycinnamate => cis-2-Hydroxycinnamate. cis-beta-D-Glucosyl-2-hydroxycinnamate + H2O <=> cis-2-Hydroxycinnamate + D-Glucose (R04998, EC 3.2.1.21). Catalysed by beta-glucosidase: Vspart_04272; beta-glucosidase: bglB_2 (Vspart_03828).
* 3-Dehydroshikimate => 3,5-Dehydroshikimate. 3-Dehydroshikimate + NADP+ <=> 3,5-Dehydroshikimate + NADPH + H+ (R12885, EC 1.1.1.25). Catalysed by shikimate dehydrogenase: aroE (Vspart_00062).
